DUMP biosynthesis in Candidatus Liberibacter africanus PTSAPSY

Class: Pyrimidine metabolism. Proteins placed by automatic annotation (unreviewed entries).

Sub-pathway: dUMP from dCTP (dUTP route)
Step 2 of 2: dUTP diphosphatase (EC 3.6.1.23). Genes: dut (G293_04660, A0A0G3I9S4)
  dUTP + H2O = dUMP + diphosphate + H(+) [RHEA:10248]
